# Protein modification > phosphorylation > protein aspartate phosphatase superfamily > FCP phosphatase families > subcluster I phosphatase

Organism: Brassica rapa
Source: MapMan bin assignment (PLAZA 5.0)

Genes assigned to this bin (4):
BraA08t34964Z, BraA04t18291Z, BraA05t19883Z, BraA09t36048Z

Identifier: 18.4.26.1.7
Parent bin: Protein modification > phosphorylation > protein aspartate phosphatase superfamily > FCP phosphatase families
